A KEGG organism pathway
Organism: Xenorhabdus doucetiae (Prokaryotes > Bacteria > Enterobacteria > Xenorhabdus)
Projected from a reference pathway through KEGG orthologs, so not all of it need apply to this organism.

Reactions
* Acetyl-CoA => Malonyl-CoA. ATP + Acetyl-CoA + HCO3- <=> ADP + Orthophosphate + Malonyl-CoA (R00742, EC 6.4.1.2). Catalysed by acetyl-CoA/propionyl-CoA/long-chain acyl-CoA carboxylase, biotin carboxylase, biotin carboxyl carrier protein: bccA (XDD1_3596).
* Malonyl-CoA + Acyl-carrier protein => Malonyl-[acyl-carrier protein]. Malonyl-CoA + Acyl-carrier protein <=> CoA + Malonyl-[acyl-carrier protein] (R01626, EC 2.3.1.39). Catalysed by [acyl-carrier-protein] S-malonyltransferase: fabD (XDD1_2504), XDD1_2717.
* Very-long-chain acyl-CoA => Very-long-chain alpha-carboxyacyl-CoA. ATP + Very-long-chain acyl-CoA + HCO3- <=> ADP + Orthophosphate + Very-long-chain alpha-carboxyacyl-CoA (R13256, EC 6.4.1.-). Catalysed by acetyl-CoA/propionyl-CoA/long-chain acyl-CoA carboxylase, biotin carboxylase, biotin carboxyl carrier protein: bccA.
* Apo-[acyl-carrier protein] => Acyl-carrier protein. CoA + Apo-[acyl-carrier protein] <=> Adenosine 3',5'-bisphosphate + Acyl-carrier protein (R01625, EC 2.7.8.7). Catalysed by holo-[acyl-carrier protein] synthase: acpS (XDD1_2806); enterobactin synthetase component D / holo-[acyl-carrier protein] synthase: nrgA (XDD1_3143).

Other genes on the map
* /: holo-[acyl-carrier protein] synthase [EC:6.3.2.14 2.7.8.7]
* acpP (XDD1_2502): Acyl carrier protein [K02078]
* XDD1_2681: conserved protein of unknown function [K02078]
* XDD1_3462: acyl carrier protein [K02078]
* acpP (XDD1_3463): Acyl carrier protein 2 [K02078]

The pathway described above: Mycolic acid biosynthesis - Xenorhabdus doucetiae
KEGG pathway xdo00074
Class: Metabolism > Lipid metabolism
